One subsystem of AGORA2 Clostridium stercorarium subsp leptospartum DSM 9219, a genome-scale metabolic model of Clostridium stercorarium subsp leptospartum DSM 9219, version 2.01: 8 reactions and 9 genes.

reaction | equation | compartment | EC | gene rule | PMID
4-amino-5-hydroxymethyl-2-methylpyrimidine synthetase | 5-amino-1-(5-phospho-D-ribosyl)imidazole + H2O => 4-Amino-5-hydroxymethyl-2-methylpyrimidine + glycolaldehyde + 0.5 O2 + phosphate | cytosol | - | CSTERLE_RS11695 | -
hydroxymethylpyrimidine kinase (ATP) | 4-Amino-5-hydroxymethyl-2-methylpyrimidine + ATP => 4-Amino-2-methyl-5-phosphomethylpyrimidine + ADP + H+ | cytosol | 2.7.1.49 | CSTERLE_RS08940 or CSTERLE_RS08945 | -
phosphomethylpyrimidine kinase | 4-Amino-2-methyl-5-phosphomethylpyrimidine + ATP => 2-Methyl-4-amino-5-hydroxymethylpyrimidine diphosphate + ADP | cytosol | 2.7.4.7 | CSTERLE_RS08945 or CSTERLE_RS08940 | -
thiamine-phosphate diphosphorylase | 2-Methyl-4-amino-5-hydroxymethylpyrimidine diphosphate + 4-Methyl-5-(2-phosphoethyl)-thiazole + H+ => Diphosphate + Thiamin monophosphate | cytosol | 2.5.1.3 | CSTERLE_RS08955 | -
4-amino-2-methyl-5-phosphomethylpyrimidine synthetase | 5-amino-1-(5-phospho-D-ribosyl)imidazole + H2O + NAD+ => 4-Amino-2-methyl-5-phosphomethylpyrimidine + 2 Formate + 3 H+ + NADH | cytosol | - | - | -
hydroxyethylthiazole kinase | 4-Methyl-5-(2-hydroxyethyl)-thiazole + ATP => 4-Methyl-5-(2-phosphoethyl)-thiazole + ADP + H+ | cytosol | 2.7.1.50 | CSTERLE_RS08960 | -
thiazole phosphate synthesis | ATP + L-cysteine + 1-deoxy-D-xylulose 5-phosphate + L-tyrosine => 4-Hydroxy-benzyl alcohol + 4-Methyl-5-(2-phosphoethyl)-thiazole + L-alanine + AMP + CO2 + H2O + H+ + Diphosphate | cytosol | - | unknown genes and (CSTERLE_RS04265 or CSTERLE_RS06360 or CSTERLE_RS11890) and unknown gene | -
Thiamin Pyrophosphokinase (Ec 2.7.6.2) | ATP + Thiamin => AMP + H+ + Thiamine diphosphate | cytosol | 2.7.6.2 | CSTERLE_RS10425 | -

Subsystem: Thiamine metabolism